# Vesicle trafficking > post-Golgi trafficking > clathrin coated vesicle (CCV) machinery > TPLATE cargo co-adaptor complex > component EH

Organism: Saccharum spontaneum
Source: MapMan bin assignment (PLAZA 5.0)

Genes assigned to this bin (4):
- Sspon.08G0000560-1A
- Sspon.08G0000560-1P
- Sspon.08G0000560-2C
- Sspon.08G0000560-3D

Identifier: 22.3.1.7.7
Parent bin: Vesicle trafficking > post-Golgi trafficking > clathrin coated vesicle (CCV) machinery > TPLATE cargo co-adaptor complex
